Heme O biosynthesis in Meiothermus luteus

Class: Porphyrin-containing compound metabolism. Proteins placed by automatic annotation (unreviewed entries).

Sub-pathway: heme O from protoheme
Step 1 of 1: heme o synthase (EC 2.5.1.141). Genes: ctaB (Mlute_02457, A0A399EHE1)
  heme b + (2E,6E)-farnesyl diphosphate + H2O = Fe(II)-heme o + diphosphate [RHEA:28070]
